MapMan bin: Protein homeostasis > ubiquitin-proteasome system > ubiquitin-fold protein deconjugation > RUB deconjugation > deneddylase activities > hydrolase (UCH1/2)
Species: Physcomitrium patens
Database: MapMan bin assignment (PLAZA 5.0)
Identifier: 19.2.3.3.2.1
Parent bin: Protein homeostasis > ubiquitin-proteasome system > ubiquitin-fold protein deconjugation > RUB deconjugation > deneddylase activities

Genes assigned to this bin (1):
- LOC112293868 (ubiquitin carboxyl-terminal hydrolase 2)
